Subunit: VCL
Organism: Homo sapiens

Predicted complexes listed under this subunit:
VCL, PGM1 [hu.MAP3]
VCL, PITPNB [hu.MAP2]
VCL, C12orf57 [hu.MAP]
VCL, SELENBP1 [hu.MAP2]
VCL, PITPNB, SELENBP1 [hu.MAP2]
VCL, ECHS1, MRI1, RBM12 [hu.MAP2]
VCL, PGM5, ZC3HAV1L, DNAJC5 [Havugimana2012]
VCL, AGFG1, PITPNA, ISOC1, MRI1, HEBP1, RBM12 [hu.MAP2]